Unassigned in Klebsiella oxytoca CAV1374
Subsystem of AGORA2 Klebsiella oxytoca CAV1374, a genome-scale metabolic model of Klebsiella oxytoca CAV1374, version 2.01. It holds 6 reactions and 12 genes.
Reactions are grouped by the subsystem they have in other AGORA2 strains.

- H+ + Oxaloacetate => CO2 + Pyruvate in the cytoplasm. Oxaloacetate Decarboxylase (EC 1.1.1.38, 1.1.1.40, 4.1.1.-, 4.1.1.3), encoded by Klebsiella_oxytoca_CAV1374__.RAST.CDS.927 or Klebsiella_oxytoca_CAV1374__.RAST.CDS.5601 or Klebsiella_oxytoca_CAV1374__.RAST.CDS.5602 or Klebsiella_oxytoca_CAV1374__.RAST.CDS.928 or Klebsiella_oxytoca_CAV1374__.RAST.CDS.929 or Klebsiella_oxytoca_CAV1374__.RAST.CDS.5603.
- ATP + H+ + Propionate => Propinol adenylate + Diphosphate in the cytoplasm. Propanoate:CoA ligase (AMP-forming) irreversible, encoded by Klebsiella_oxytoca_CAV1374__.RAST.CDS.6138.
- Propinol adenylate + CoA <=> AMP + H+ + Propanoyl-CoA in the cytoplasm. Propinol Adenylate:Coa Ligase (AMP-Forming) Ec:6.2.1.17 Ec:6.2.1.1, encoded by Klebsiella_oxytoca_CAV1374__.RAST.CDS.6138.
- ATP + D-glycerate => 3-Phospho-D-glycerate + ADP + H+ in the cytoplasm. ATP:(R)-Glycerate 3-Phosphotransferase Ec:2.7.1.31, encoded by Klebsiella_oxytoca_CAV1374__.RAST.CDS.1555 or Klebsiella_oxytoca_CAV1374__.RAST.CDS.1358 or Klebsiella_oxytoca_CAV1374__.RAST.CDS.1033 or Klebsiella_oxytoca_CAV1374__.RAST.CDS.5022.
- Isocitrate + NADP+ <=> oxalatosuccinate(3-) + H+ + NADPH in the cytoplasm. Isocitrate:NADP+ Oxidoreductase (Decarboxylating) Ec:1.1.1.42, encoded by Klebsiella_oxytoca_CAV1374__.RAST.CDS.4072.
- oxalatosuccinate(3-) + H+ => 2-Oxoglutarate + CO2 in the cytoplasm. Oxalosuccinate:NADP+ Oxidoreductase (Decarboxylating) Ec:1.1.1.42, encoded by Klebsiella_oxytoca_CAV1374__.RAST.CDS.4072.

Genes: Klebsiella_oxytoca_CAV1374__.RAST.CDS.927, Klebsiella_oxytoca_CAV1374__.RAST.CDS.5601, Klebsiella_oxytoca_CAV1374__.RAST.CDS.5602, Klebsiella_oxytoca_CAV1374__.RAST.CDS.928, Klebsiella_oxytoca_CAV1374__.RAST.CDS.929, Klebsiella_oxytoca_CAV1374__.RAST.CDS.5603, Klebsiella_oxytoca_CAV1374__.RAST.CDS.4072, Klebsiella_oxytoca_CAV1374__.RAST.CDS.6138, Klebsiella_oxytoca_CAV1374__.RAST.CDS.1555, Klebsiella_oxytoca_CAV1374__.RAST.CDS.1358, Klebsiella_oxytoca_CAV1374__.RAST.CDS.1033, Klebsiella_oxytoca_CAV1374__.RAST.CDS.5022